Organism: Prasinoderma coloniale
Source: MapMan bin assignment (PLAZA 5.0)

Genes assigned to this bin (1):
- PRCOL_00006226

MapMan bin: Vesicle trafficking > post-Golgi trafficking > vesicle tethering > RAB-GTPase membrane association > RAB-GDI displacement factor (GDF) activities > A-class Rab-GDF protein
Identifier: 22.3.4.4.3.1
Parent bin: Vesicle trafficking > post-Golgi trafficking > vesicle tethering > RAB-GTPase membrane association > RAB-GDI displacement factor (GDF) activities
